Pentose phosphate pathway in Loktanella salsilacus

Class: Carbohydrate degradation. Proteins placed by automatic annotation (unreviewed entries).

Sub-pathway: D-ribose 5-phosphate from D-ribulose 5-phosphate (non-oxidative stage)
Step 1 of 1: ribose-5-phosphate isomerase (EC 5.3.1.6). Genes: rpiA (SAMN04488004_107164, A0A1I4EW53)
  aldehydo-D-ribose 5-phosphate = D-ribulose 5-phosphate [RHEA:14657]

Sub-pathway: D-glyceraldehyde 3-phosphate and beta-D-fructose 6-phosphate from D-ribose 5-phosphate and D-xylulose 5-phosphate (non-oxidative stage)
Step 2 of 3: transaldolase (EC 2.2.1.2). Genes: tal (SAMN04488004_10399, A0A1I4D1B2)
  D-sedoheptulose 7-phosphate + D-glyceraldehyde 3-phosphate = D-erythrose 4-phosphate + beta-D-fructose 6-phosphate [RHEA:17053]

Sub-pathway: D-ribulose 5-phosphate from D-glucose 6-phosphate (oxidative stage)
Step 1 of 3: glucose-6-phosphate dehydrogenase (NADP(+)) (EC 1.1.1.49); glucose-6-phosphate dehydrogenase [NAD(P)(+)] (EC 1.1.1.363). Genes: zwf (SAMN04488004_10266, A0A1I4CBF9)
  D-glucose 6-phosphate + NADP(+) = 6-phospho-D-glucono-1,5-lactone + NADPH + H(+) [RHEA:15841]
Step 2 of 3: 6-phosphogluconolactonase (EC 3.1.1.31). Genes: pgl (SAMN04488004_10267, A0A1I4CBC9)
  6-phospho-D-glucono-1,5-lactone + H2O = 6-phospho-D-gluconate + H(+) [RHEA:12556]
Step 3 of 3: phosphogluconate dehydrogenase (NADP(+)-dependent, decarboxylating) (EC 1.1.1.44). Genes: SAMN04488004_1247 (A0A1I4IAP2)
  6-phospho-D-gluconate + NADP(+) = D-ribulose 5-phosphate + CO2 + NADPH [RHEA:10116]
